Pyridoxal 5'-phosphate salvage in Variibacter gotjawalensis

Class: Cofactor metabolism. Proteins placed by automatic annotation (unreviewed entries).

Sub-pathway: pyridoxal 5'-phosphate from pyridoxine 5'-phosphate
Step 1 of 1: pyridoxal 5'-phosphate synthase (EC 1.4.3.5). Genes: pdxH (GJW-30_1_04150, A0A0S3Q072)
  pyridoxine 5'-phosphate + O2 = pyridoxal 5'-phosphate + H2O2 [RHEA:15149]
  pyridoxamine 5'-phosphate + O2 + H2O = pyridoxal 5'-phosphate + H2O2 + NH4(+) [RHEA:15817]
